Organism: Actinidia chinensis
Source: MapMan bin assignment (PLAZA 5.0)

Genes assigned to this bin (4):
Actinidia02267, Actinidia21516, Actinidia35526, Actinidia40359

MapMan bin: Lipid metabolism > fatty acid biosynthesis > acetyl-CoA generation > plastidial pyruvate dehydrogenase complex > dihydrolipoamide dehydrogenase component E3
Identifier: 5.1.2.2.3
Parent bin: Lipid metabolism > fatty acid biosynthesis > acetyl-CoA generation > plastidial pyruvate dehydrogenase complex
